(R,R)-butane-2,3-diol biosynthesis in Bifidobacterium callimiconis

Class: Polyol metabolism. Proteins placed by automatic annotation (unreviewed entries).

Sub-pathway: (R,R)-butane-2,3-diol from pyruvate
Step 2 of 3: acetolactate decarboxylase (EC 4.1.1.5). Genes: D2E23_1527 (A0A430FCE0)
  (2S)-2-acetolactate + H(+) = (R)-acetoin + CO2 [RHEA:21580]
